Organism: Rhizoctonia solani 123E. Proteins placed by automatic annotation (unreviewed entries).

Sub-pathway: acetoacetyl-CoA from succinyl-CoA
Step 1 of 1: 3-oxoacid CoA-transferase (EC 2.8.3.5). Genes: V565_158620 (A0A074RKL5)
  a 3-oxo acid + succinyl-CoA = a 3-oxoacyl-CoA + succinate [RHEA:24564]

Pathway: succinyl-CoA degradation (ketone metabolism) in Rhizoctonia solani 123E.
